# Benzoate degradation - Carnobacterium divergens
KEGG pathway cdj00362
Organism: Carnobacterium divergens (Prokaryotes > Bacteria > Bacilli > Carnobacterium)
The steps and any description are KEGG's general ones. This genome's genes are matched to them by orthology.
Class: Metabolism > Xenobiotics biodegradation and metabolism

Reactions:
- 2-Hydroxymuconate <=> gamma-Oxalocrotonate (R03966, EC 5.3.2.6). Catalysed by 4-oxalocrotonate tautomerase: BFC22_03115.
- 2-Carboxy-2,5-dihydro-5-oxofuran-2-acetate <=> 2-Oxo-2,3-dihydrofuran-5-acetate. 2-Carboxy-2,5-dihydro-5-oxofuran-2-acetate <=> 2-Oxo-2,3-dihydrofuran-5-acetate + CO2 (R03470, EC 4.1.1.44). Catalysed by 4-carboxymuconolactone decarboxylase: BFC22_11515.
- Acetoacetyl-CoA => Acetyl-CoA. 2 Acetyl-CoA <=> CoA + Acetoacetyl-CoA (R00238, EC 2.3.1.9). Catalysed by acetyl-CoA C-acetyltransferase: BFC22_10945.
